Peroxisomal fatty acid beta-oxidation in Bipolaris victoriae FI3

Class: Lipid metabolism. Proteins placed by automatic annotation (unreviewed entries).

Member: acyl-CoA oxidase (EC 1.3.3.6). Genes: COCVIDRAFT_37537 (W7EGL0)
  a 2,3-saturated acyl-CoA + O2 = a (2E)-enoyl-CoA + H2O2 [RHEA:38959]
Other members. Genes: COCVIDRAFT_103672 (W7EHV6)
